Organism: Secale cereale
Source: MapMan bin assignment (PLAZA 5.0)

Genes assigned to this bin (2):
- GWHGASIY019637
- GWHGASIY019640

MapMan bin: Protein biosynthesis > organelle machinery > plastidial ribosome > small ribosomal subunit proteome > component psRPS3
Identifier: 17.7.2.2.3
Parent bin: Protein biosynthesis > organelle machinery > plastidial ribosome > small ribosomal subunit proteome
